Iron-sulfur cluster biosynthesis in Leucothrix pacifica

Class: Cofactor biosynthesis. Proteins placed by automatic annotation (unreviewed entries).

Member: cysteine desulfurase (EC 2.8.1.7). Genes: iscS (DKW60_11530, A0A317CEC5)
  (sulfur carrier)-H + L-cysteine = (sulfur carrier)-SH + L-alanine [RHEA:43892]
